Extension of Telomeres

Organism: Schizosaccharomyces pombe
Source: Reactome R-SPO-180786

Inferred computationally, by protein orthology, from the curated human pathway; names of forms and residue numbers follow that pathway's proteins.

PMID: 15189140

Part of: Telomere Maintenance
Sub-pathways:
- Telomere Extension By Telomerase

Genes (sub-pathways included) (2): cbf5, shq1